RNA processing > organelle machinery > pre-mRNA splicing > plastidial RNA splicing > group-II intron splicing > ribonuclease (RNC1)
Coffea canephora, MapMan bin assignment (PLAZA 5.0)

Identifier: 16.11.4.1.1.2
Parent bin: RNA processing > organelle machinery > pre-mRNA splicing > plastidial RNA splicing > group-II intron splicing

Genes assigned to this bin (1):
- Cc07_g06840
